Target: DBH
Organism: Homo sapiens
Evidence: text mining, prediction, high-throughput screens or automatic expansion of pathway diagrams; not curated as such by hand
Identifier: P09172
Protein name: Dopamine beta-hydroxylase

Text-mined or predicted regulation:
- TBP (TATA-box-binding protein) regulates transcription of DBH [PAZAR, DoRothEA confidence D; PMID 8753872, 9341190]
- ASCL1 (Achaete-scute homolog 1) induces transcription of DBH [GEREDB; PMID 19542360]
- ATF1 (Cyclic AMP-dependent transcription factor ATF-1) induces transcription of DBH [ExTRI; PMID 9011768]
- CUX1 (Homeobox protein cut-like 1) induces transcription of DBH [ExTRI; PMID 11923423]
- CUX1 (Protein CASP) induces transcription of DBH [ExTRI; PMID 11923423]
- EPAS1 (Endothelial PAS domain-containing protein 1) induces transcription of DBH [GEREDB; PMID 19457096]
- ESR1 (Estrogen receptor) induces transcription of DBH [ExTRI; PMID 21062376]
- ESR2 (Estrogen receptor beta) induces transcription of DBH [ExTRI; PMID 21062376]
- HAND1 (Heart- and neural crest derivatives-expressed protein 1) induces transcription of DBH [ExTRI; PMID 22323723]
- JUN (Transcription factor Jun) induces transcription of DBH [ExTRI, GEREDB, RegNetwork, TRED, DoRothEA confidence D; PMID 9727025]
- JUND (Transcription factor JunD) induces transcription of DBH [ExTRI, GEREDB; PMID 9727025]
- NR4A2 (Nuclear receptor subfamily 4 group A member 2) induces transcription of DBH [ExTRI; PMID 12694388]
- TFAP4 (Transcription factor AP-4) induces transcription of DBH [ExTRI; PMID 18338249]
- Transcription factors without a cited paper, each regulates transcription of DBH: ETS1, HNF4A, STAT1 [PAZAR, DoRothEA confidence D]